Organism: Ovis aries

Receptors in cell-cell communication lists:
- ENSOARG00020012973: listed by ConnectomeDB2025; inferred from the human pair; PMID 27411955
- LRP2: listed by ConnectomeDB2025; inferred from the human pair; PMID 8710919

Ligand: TCN2